Organism: Musa acuminata
Source: MapMan bin assignment (PLAZA 5.0)

Genes assigned to this bin (1):
- Ma03_g07630

MapMan bin: Cell cycle organisation > DNA replication > elongation > DNA polymerase epsilon complex > non-catalytic component Dpb2
Identifier: 13.2.3.3.2
Parent bin: Cell cycle organisation > DNA replication > elongation > DNA polymerase epsilon complex
